A KEGG organism pathway
Organism: Chiloscyllium punctatum (brownbanded bambooshark) (Eukaryotes > Animals > other Vertebrates > Cartilaginous fishes)
Genes are placed on KEGG's reference pathway by orthology. The organism may not use every step.

[Reaction sequence 1]
1. Choline => Betaine aldehyde. Choline + Acceptor <=> Betaine aldehyde + Reduced acceptor (R01025, EC 1.1.99.1). Catalysed by choline dehydrogenase: chdh (140483764).
2. Betaine aldehyde => Betaine. Betaine aldehyde + NAD+ + H2O <=> Betaine + NADH + 2 H+ (R02565, EC 1.2.1.8). Catalysed by aldehyde dehydrogenase family 7 member A1: aldh7a1 (140486076). Alternatively: Betaine aldehyde + NADP+ + H2O <=> Betaine + NADPH + 2 H+ (R02566, EC 1.2.1.8). Catalysed by aldehyde dehydrogenase family 7 member A1: aldh7a1.

[Reaction sequence 2]
1. Glycine + Lipoylprotein <=> [Protein]-S8-aminomethyldihydrolipoyllysine + CO2 (R03425, EC 1.4.4.2). Catalysed by glycine cleavage system P protein (glycine dehydrogenase): gldc (140487908).
2. [Protein]-S8-aminomethyldihydrolipoyllysine + Tetrahydrofolate <=> Dihydrolipoylprotein + 5,10-Methylenetetrahydrofolate + Ammonia (R04125, EC 2.1.2.10). Catalysed by glycine cleavage system T protein (aminomethyltransferase): amt (140483900).
3. Dihydrolipoylprotein => Lipoylprotein. Dihydrolipoylprotein + NAD+ <=> Lipoylprotein + NADH + H+ (R03815, EC 1.8.1.4). Catalysed by dihydrolipoyl dehydrogenase: dld (140466795).
4. From the substrate of step 2: Glycine + Tetrahydrofolate => Ammonia + 5,10-Methylenetetrahydrofolate. Glycine + Tetrahydrofolate + NAD+ <=> 5,10-Methylenetetrahydrofolate + Ammonia + CO2 + NADH + H+ (R01221, EC 1.4.1.27). Catalysed by glycine cleavage system P protein (glycine dehydrogenase): gldc; dihydrolipoyl dehydrogenase: dld; glycine cleavage system T protein (aminomethyltransferase): amt; glycine cleavage system H protein: gcshb (140496343).

[Reaction sequence 3]
1. Betaine => N,N-Dimethylglycine. Betaine + L-Homocysteine <=> N,N-Dimethylglycine + L-Methionine (R02821, EC 2.1.1.5). Catalysed by betaine-homocysteine S-methyltransferase: bhmt (140496465).
2. N,N-Dimethylglycine => Sarcosine. N,N-Dimethylglycine + Tetrahydrofolate + Electron-transferring flavoprotein <=> Sarcosine + 5,10-Methylenetetrahydrofolate + Reduced electron-transferring flavoprotein (R01565, EC 1.5.8.4). Catalysed by dimethylglycine dehydrogenase: dmgdh (140496448).
3. Sarcosine => Glycine. Sarcosine + Tetrahydrofolate + Electron-transferring flavoprotein <=> Glycine + 5,10-Methylenetetrahydrofolate + Reduced electron-transferring flavoprotein (R00611, EC 1.5.8.3). Catalysed by sarcosine dehydrogenase: sardh (140469523).

[Reaction sequence 4]
1. L-Serine + L-Homocysteine => L-Cystathionine. L-Serine + L-Homocysteine <=> L-Cystathionine + H2O (R01290, EC 4.2.1.22). Catalysed by cystathionine beta-synthase: 140493987.
2. L-Cystathionine <=> L-Cysteine. L-Cystathionine + H2O <=> L-Cysteine + Ammonia + 2-Oxobutanoate (R01001, EC 4.4.1.1). Catalysed by cystathionine gamma-lyase: 140479851.

[Reaction sequence 5 (genes listed for only part of it)]
1. Betaine => N,N-Dimethylglycine. Reaction R13016. No gene is listed for this step.
2. N,N-Dimethylglycine => Sarcosine. Reaction R01565 (dmgdh), as in step 2 of reaction sequence 3.
3. Sarcosine => Glycine. Sarcosine + H2O + Oxygen <=> Glycine + Formaldehyde + Hydrogen peroxide (R00610, EC 1.5.3.1). Catalysed by sarcosine oxidase / L-pipecolate oxidase: pipox (140491482).
4. Glycine <=> L-Serine. 5,10-Methylenetetrahydrofolate + Glycine + H2O <=> Tetrahydrofolate + L-Serine (R00945, EC 2.1.2.1). Catalysed by glycine hydroxymethyltransferase: shmt1 (140464322).
5. L-Serine => Pyruvate. L-Serine <=> Pyruvate + Ammonia (R00220, EC 4.3.1.17, 4.3.1.19). Catalysed by threonine dehydratase: 140484595; L-serine/L-threonine ammonia-lyase: sdsl (140487919).

[Reaction sequence 6 (genes listed for only part of it)]
1. 3-Phospho-D-glycerate <=> 3-Phosphonooxypyruvate. 3-Phospho-D-glycerate + NAD+ <=> 3-Phosphonooxypyruvate + NADH + H+ (R01513, EC 1.1.1.95). Catalysed by D-3-phosphoglycerate dehydrogenase / 2-oxoglutarate reductase: phgdh (140482203).
2. 3-Phosphonooxypyruvate <=> O-Phospho-L-serine. Reaction R04173. No gene is listed for this step.
3. O-Phospho-L-serine => L-Serine. O-Phospho-L-serine + H2O <=> L-Serine + Orthophosphate (R00582, EC 3.1.3.3). Catalysed by phosphoserine phosphatase: psph (140491409).

[Further reactions]
* L-Threonine <=> Glycine. L-Threonine <=> Glycine + Acetaldehyde (R00751, EC 4.1.2.48). Catalysed by threonine aldolase: tha1 (140464061).
* Glycine => Glyoxylate. Glycine + H2O + Oxygen <=> Glyoxylate + Ammonia + Hydrogen peroxide (R00366, EC 1.4.3.3). Catalysed by D-amino-acid oxidase: dao.2 (140488126).
* Glycine <=> Sarcosine. S-Adenosyl-L-methionine + Glycine <=> S-Adenosyl-L-homocysteine + Sarcosine (R00367, EC 2.1.1.20). Catalysed by glycine N-methyltransferase: gnmt (140457053).
* Glycine <=> L-2-Amino-3-oxobutanoic acid. Acetyl-CoA + Glycine <=> CoA + L-2-Amino-3-oxobutanoic acid (R00371, EC 2.3.1.29). Catalysed by glycine C-acetyltransferase: gcat (140489213).
* Aminoacetone => Methylglyoxal. Aminoacetone + H2O + Oxygen <=> Methylglyoxal + Ammonia + Hydrogen peroxide (R02529, EC 1.4.3.21). Catalysed by primary-amine oxidase: 140465777.
* Glycine <=> Glyoxylate. Glycine + 2-Oxoglutarate <=> Glyoxylate + L-Glutamate (R00372, EC 2.6.1.44). Catalysed by alanine-glyoxylate transaminase / (R)-3-amino-2-methylpropionate-pyruvate transaminase: agxt2 (140493848); alanine-glyoxylate transaminase / serine-glyoxylate transaminase / serine-pyruvate transaminase: agxta (140479114).
* Glycine => Guanidinoacetate. L-Arginine + Glycine <=> L-Ornithine + Guanidinoacetate (R00565, EC 2.1.4.1). Catalysed by glycine amidinotransferase: gatm (140469118).
* Glycine => 5-Aminolevulinate. Succinyl-CoA + Glycine <=> 5-Aminolevulinate + CoA + CO2 (R00830, EC 2.3.1.37). Catalysed by 5-aminolevulinate synthase: 140470118, alas1 (140483715).
* Glycine <=> L-Allothreonine. L-Allothreonine <=> Glycine + Acetaldehyde (R06171, EC 4.1.2.48). Catalysed by threonine aldolase: tha1.
* L-Threonine => 2-Oxobutanoate. L-Threonine <=> 2-Oxobutanoate + Ammonia (R00996, EC 4.3.1.19). Catalysed by threonine dehydratase: 140484595; L-serine/L-threonine ammonia-lyase: sdsl.
* L-Threonine => L-2-Amino-3-oxobutanoic acid. L-Threonine + NAD+ <=> L-2-Amino-3-oxobutanoic acid + NADH + H+ (R01465, EC 1.1.1.103). Catalysed by threonine 3-dehydrogenase: tdh (140463475).
* L-Serine <=> Hydroxypyruvate. L-Serine + Pyruvate <=> Hydroxypyruvate + L-Alanine (R00585, EC 2.6.1.51). Catalysed by alanine-glyoxylate transaminase / serine-glyoxylate transaminase / serine-pyruvate transaminase: agxta.
* L-Serine <=> Glycine. L-Serine + Glyoxylate <=> Hydroxypyruvate + Glycine (R00588, EC 2.6.1.45). Catalysed by alanine-glyoxylate transaminase / serine-glyoxylate transaminase / serine-pyruvate transaminase: agxta.
* L-Serine <=> D-Serine (R00589, EC 5.1.1.18). Catalysed by serine racemase: 140457071.
* D-Serine <=> Pyruvate. D-Serine <=> Pyruvate + Ammonia (R00221, EC 4.3.1.18). Catalysed by D-serine ammonia-lyase: 140477008.
* L-Serine => L-Cysteine. L-Serine + Hydrogen sulfide <=> L-Cysteine + H2O (R00891, EC 4.2.1.22). Catalysed by cystathionine beta-synthase: 140493987.
* D-Glycerate => 2-Phospho-D-glycerate. D-Glycerate + ATP <=> 2-Phospho-D-glycerate + ADP (R08572, EC 2.7.1.165). Catalysed by glycerate 2-kinase: glyctk (140483616).
* 2-Phospho-D-glycerate <=> 3-Phospho-D-glycerate (R01518, EC 5.4.2.11). Catalysed by 2,3-bisphosphoglycerate-dependent phosphoglycerate mutase: 140459803, pgam1b (140463356); bisphosphoglycerate/phosphoglycerate mutase: bpgm (140466694).

This pathway is Glycine, serine and threonine metabolism - Chiloscyllium punctatum (brownbanded bambooshark).
KEGG pathway cpun00260
Class: Metabolism > Amino acid metabolism

[Modules complete in this genome]
* Cysteine biosynthesis, homocysteine + serine => cysteine (M00338)
* Creatine pathway (M00047)
* Betaine biosynthesis, choline => betaine (M00555)
* Glycine cleavage system (M00621)
* Betaine metabolism, animals, betaine => glycine (M00974)
